Organism: Phocaeicola coprocola. Proteins placed by automatic annotation (unreviewed entries).

Sub-pathway: (R)-pantoate from 3-methyl-2-oxobutanoate
Step 1 of 2: 3-methyl-2-oxobutanoate hydroxymethyltransferase (EC 2.1.2.11). Genes: panB (DWY20_05440, A0A412GT45)
  (6R)-5,10-methylene-5,6,7,8-tetrahydrofolate + 3-methyl-2-oxobutanoate + H2O = 2-dehydropantoate + (6S)-5,6,7,8-tetrahydrofolate [RHEA:11824]
Step 2 of 2: 2-dehydropantoate 2-reductase (EC 1.1.1.169). Genes: DWY20_04590 (A0A412GUH6)
  (R)-pantoate + NADP(+) = 2-dehydropantoate + NADPH + H(+) [RHEA:16233]

Sub-pathway: beta-alanine from L-aspartate
Step 1 of 1: aspartate 1-decarboxylase (EC 4.1.1.11). Genes: panD (DWY20_04050, A0A412GUM5)
  L-aspartate + H(+) = beta-alanine + CO2 [RHEA:19497]

Sub-pathway: (R)-pantothenate from (R)-pantoate and beta-alanine
Step 1 of 1: pantoate--beta-alanine ligase (AMP-forming) (EC 6.3.2.1). Genes: panC (DWY20_04055, A0A412GUS4)
  (R)-pantoate + beta-alanine + ATP = (R)-pantothenate + AMP + diphosphate + H(+) [RHEA:10912]

Pathway: (R)-pantothenate biosynthesis (cofactor biosynthesis) in Phocaeicola coprocola.
